Lipoprotein biosynthesis (signal peptide cleavage) in Parafannyhessea umbonata

Class: Protein modification. Proteins placed by automatic annotation (unreviewed entries).

Other members. Genes: lspA (SAMN04487824_10573, A0A1G6JQH7)
